A KEGG organism pathway
Organism: Fusarium pseudograminearum (Eukaryotes > Fungi > Ascomycetes > Sordariomycetes)
Derived from the reference map by orthology, which does not show that the pathway is active here.

[Interactions and regulation (reference wiring, genes placed by orthology)]
* 3',5'-Cyclic AMP activates PKAC/FPSE_07713 [PKA].
* FPSE_00124 [GNB1] activates FPSE_11169 [RHOA]/FPSE_11511 [RHOA].

[Genes]
* FPSE_00124: hypothetical protein [K04536]
* PKAC (FPSE_00184): PKAC [K04345; EC 2.7.11.11]
* FPSE_07713: hypothetical protein [K04345; EC 2.7.11.11]
* FPSE_05894: hypothetical protein [K04630]
* FPSE_06126: hypothetical protein [K04630]
* FPSE_11298: hypothetical protein [K14685]
* FPSE_11169: hypothetical protein [K04513]
* FPSE_11511: hypothetical protein [K04513]
* FPSE_05227: hypothetical protein [K07297]
* FPSE_10729: hypothetical protein [K07297]

The pathway described above: Hormone signaling - Fusarium pseudograminearum
KEGG pathway fpu04081
Class: Environmental Information Processing > Signaling molecules and interaction
